MapMan bin: Cell wall organisation > sporopollenin > biosynthesis
Species: Erigeron canadensis
Database: MapMan bin assignment (PLAZA 5.0)
Identifier: 21.8.1
Parent bin: Cell wall organisation > sporopollenin
Child terms with annotated genes: Cell wall organisation > sporopollenin > biosynthesis > transcriptional regulator (MS1) (1); Cell wall organisation > sporopollenin > biosynthesis > transcriptional key regulator (MS188) (1); Cell wall organisation > sporopollenin > biosynthesis > acyl-CoA synthetase (ACS5) (1); Cell wall organisation > sporopollenin > biosynthesis > fatty acyl-CoA reductase (MS2) (1); Cell wall organisation > sporopollenin > biosynthesis > hydroxyalkyl alpha-pyrone synthase (2); Cell wall organisation > sporopollenin > biosynthesis > tetraketide alpha-pyrone reductase (TKPR) (2); Cell wall organisation > sporopollenin > biosynthesis > medium-chain fatty acid hydroxylase (DEX2) (1)

Cell wall organisation > sporopollenin > biosynthesis > transcriptional regulator (MS1) (1):
ECA233G4976

Cell wall organisation > sporopollenin > biosynthesis > transcriptional key regulator (MS188) (1):
ECA246G3999

Cell wall organisation > sporopollenin > biosynthesis > acyl-CoA synthetase (ACS5) (1):
- ECA233G5612

Cell wall organisation > sporopollenin > biosynthesis > fatty acyl-CoA reductase (MS2) (1):
- ECA248G1974

Cell wall organisation > sporopollenin > biosynthesis > hydroxyalkyl alpha-pyrone synthase (2):
ECA246G0011, ECA240G4664

Cell wall organisation > sporopollenin > biosynthesis > tetraketide alpha-pyrone reductase (TKPR) (2):
- ECA246G1431
- ECA246G1465

Cell wall organisation > sporopollenin > biosynthesis > medium-chain fatty acid hydroxylase (DEX2) (1):
- ECA236G2897
